Pathway: ABC transporters - Mannheimia varigena USDA-ARS-USMARC-1312
KEGG pathway mvg02010
Organism: Mannheimia varigena USDA-ARS-USMARC-1312 (Prokaryotes > Bacteria > other Gammaproteobacteria > Mannheimia)
Genes are placed on KEGG's reference pathway by orthology. The organism may not use every step.
Class: Environmental Information Processing > Membrane transport

The ATP-binding cassette (ABC) transporters form one of the largest known protein families, and are widespread in bacteria, archaea, and eukaryotes. They couple ATP hydrolysis to active transport of a wide variety of substrates such as ions, sugars, lipids, sterols, peptides, proteins, and drugs. The structure of a prokaryotic ABC transporter usually consists of three components; typically two integral membrane proteins each having six transmembrane segments, two peripheral proteins that bind and hydrolyze ATP, and a periplasmic (or lipoprotein) substrate-binding protein. Many of the genes for the three components form operons as in fact observed in many bacterial and archaeal genomes. On the other hand, in a typical eukaryotic ABC transporter, the membrane spanning protein and the ATP-binding protein are fused, forming a multi-domain protein with the membrane-spanning domain (MSD) and the nucleotide-binding domain (NBD).

Interactions and regulation (reference wiring, genes placed by orthology)
Key: -> activation, -| inhibition, => induced expression, =| repressed expression, --- binding, -+- dissociation, ..> indirect effect, -/- lost interaction, ... state change.
Sulfate/Thiosulfate is linked to the complex of X874_11270 [cysA] + X874_11280 [cysW] + X874_11290 [cysU] (relation type not given)
Orthophosphate is linked to the complex of X874_8440 [pstB] + X874_8430 [pstA] + X874_8420 [pstC] + X874_8410 [pstS] (relation type not given)
L-Arginine is linked to the complex of X874_6140 [artP] + X874_6160 [artQ] + X874_6170 [artM] + X874_6150 [artI] (relation type not given)
Spermidine/Putrescine is linked to the complex of X874_5550 [potA] + X874_5540 [potB] + X874_5530 [potC] + X874_8020 [potD] (relation type not given)
Thiamine is linked to the complex of X874_2910 [thiQ] + X874_2920 [thiP] + X874_5860 [thiB] (relation type not given)
Fe3+ is linked to the complex of X874_11670 [afuC]/X874_950 [afuC] + X874_11660 [afuB]/X874_960 [afuB] + X874_11650 [afuA]/X874_6610 [afuA]/X874_970 [afuA] (relation type not given)
Molybdate is linked to the complex of X874_530 [modF] + X874_7240 [modC] + X874_7250 [modB] + X874_7260 [modA] (relation type not given)
Lipoprotein is linked to the complex of X874_15300 [lolD] + X874_15290 [lolC_E_F]/X874_15310 [lolC_E_F] (relation type not given)
Lipopolysaccharide is linked to the complex of X874_14940 [lptB] + X874_14180 [lptG] + X874_14190 [lptF] (relation type not given)
Heme is linked to the complex of X874_3930 [ccmA] + X874_3940 [ccmB] + X874_3950 [ccmC] (relation type not given)
Maltose/Maltodextrin is linked to the complex of X874_14820 [malK] + X874_14850 [malG] + X874_14840 [malF] + X874_14830 [malE] (relation type not given)
Galactose oligosaccharide/Cyclomaltodextrin/Maltodextrin is linked to X874_14820 [malK] (relation type not given)
L-Valine/L-Leucine/L-Isoleucine is linked to X874_9950 [livK] (relation type not given)
Mannitol/D-Sorbitol is linked to X874_14820 [malK] (relation type not given)
D-Methionine is linked to the complex of X874_6510 [metN] + X874_6520 [metI] + X874_6530 [metQ]/X874_6540 [metQ] (relation type not given)
Oligopeptide is linked to the complex of X874_5500 [oppF] + X874_5510 [oppC] + X874_5520 [oppB] + X874_4290 [oppA] (relation type not given)
Dipeptide/Heme/5-Aminolevulinate is linked to the complex of X874_3850 [dppF] + X874_3870 [dppD] + X874_3880 [dppC] + X874_3890 [dppB] + X874_2100 [dppA]/X874_2170 [dppA]/X874_3910 [dppA] (relation type not given)
alpha,alpha-Trehalose/Maltose is linked to X874_14820 [malK] (relation type not given)
Phospholipid is linked to the complex of X874_4760 [mlaF] + X874_4770 [mlaE] + X874_4790 [mlaC] + X874_4780 [mlaD] + X874_4800 [mlaB] (relation type not given)
Fe(III)hydroxamate is linked to the complex of X874_3710 [fhuD] + X874_3720 [fhuB] + X874_3700 [fhuC] (relation type not given)
Zinc cation is linked to the complex of X874_11110 [znuC] + X874_12260 [znuB] + X874_16300 [znuA] (relation type not given)
Fe2+/Manganese is linked to the complex of X874_4430 [sitB] + X874_4420 [sitD] + X874_4410 [sitC] + X874_4440 [sitA] (relation type not given)
L-Arabinose is linked to the complex of X874_19770 [araG] + X874_19760 [araH] + X874_19780 [araF] (relation type not given)
Methyl beta-D-galactoside is linked to the complex of X874_2080 [mglA] + X874_2090 [mglC] + X874_2060 [mglB]/X874_2070 [mglB] (relation type not given)
D-Xylose is linked to the complex of X874_1440 [xylG] + X874_1450 [xylH] + X874_1430 [xylF] (relation type not given)
AI-2/D-Ribose/D-Xylose is linked to the complex of X874_3600 [rbsA]/X874_860 [rbsA] + X874_3610 [rbsC]/X874_870 [rbsC] + X874_3620 [rbsB]/X874_850 [rbsB] (relation type not given)
Biotin is linked to X874_15250 [bioY] (relation type not given)
Biotin is linked to X874_15250 [bioY] (relation type not given)
myo-Inositol is linked to the complex of X874_1680 [iatA] + X874_1690 [iatP] + X874_1670 [ibpA] (relation type not given)

Genes
X874_11300: Sulfate ABC transporter, periplasmic sulfate-binding protein [K23163]
X874_11290: Sulfate ABC transporter, inner membrane subunit CysT [K02046]
X874_11280: Sulfate ABC transporter, inner membrane subunit CysW [K02047]
X874_11270: Sulfate/thiosulfate import ATP-binding protein CysA [K02045; EC 7.3.2.3]
X874_7260: Molybdate-binding periplasmic protein, ABC transporter [K02020]
X874_7250: Molybdenum transport system permease protein modB [K02018]
X874_7240: Molybdenum import ATP-binding protein ModC [K02017; EC 7.3.2.5]
X874_530: ModF protein [K05776]
X874_11650: FbpA [K02012]
X874_6610: Thiamine transporter substrate binding subunit [K02012]
X874_970: Cystathionine beta-lyase [K02012]
X874_11660: Binding-protein-dependent transport system inner membrane component [K02011]
X874_960: Ferric transport system permease protein fbpB [K02011]
X874_11670: ABC transporter protein [K02010; EC 7.2.2.7]
X874_950: Fe(3+) ions import ATP-binding protein FbpC [K02010; EC 7.2.2.7]
X874_5860: Thiamine-binding periplasmic protein [K02064]
X874_2920: Thiamine transport system permease protein ThiP [K02063]
X874_2910: Thiamine import ATP-binding protein ThiQ [K02062; EC 7.6.2.15]
X874_8020: Spermidine/putrescine-binding periplasmic protein 1 [K11069]
X874_5530: Spermidine/putrescine transport system permease protein PotC [K11070]
X874_5540: Spermidine/putrescine ABC superfamily ATP binding cassette transporter, membrane protein [K11071]
X874_5550: Spermidine/putrescine import ATP-binding protein PotA [K11072; EC 7.6.2.11]
X874_14830: Maltose-binding periplasmic protein [K10108]
X874_14840: MalF protein [K10109]
X874_14850: Maltose transport system permease protein malG [K10110]
X874_14820: Maltose/maltodextrin import ATP-binding protein MalK [K10111; EC 7.5.2.-]
X874_4790: ABC-type transport system involved in resistance to organic solvent [K07323]
X874_4780: ABC-type transport system involved in resistance to organic solvent [K02067]
X874_4770: ABC transporter permease protein [K02066]
X874_4800: NTP binding protein (Contains STAS domain) [K07122]
X874_4760: ABC transporter ATP-binding protein [K02065]
X874_3620: D-ribose-binding periplasmic protein [K10439]
X874_850: Monosaccharide ABC transporter substrate-binding protein, CUT2 [K10439]
X874_3610: Ribose transport system permease protein rbsC [K10440]
X874_870: RbsC [K10440]
X874_3600: High-affinity D-ribose transport protein (ABC superfamily, atp_bind) [K10441; EC 7.5.2.7]
X874_860: MglA protein [K10441; EC 7.5.2.7]
X874_3590: D-ribose pyranase [K06726; EC 5.4.99.62]
X874_19780: L-arabinose-binding periplasmic protein [K10537]
X874_19760: L-arabinose transport system permease protein AraH [K10538]
X874_19770: ABC transporter protein [K10539; EC 7.5.2.12]
X874_2060: D-galactose-binding periplasmic protein [K10540]
X874_2070: D-galactose-binding periplasmic protein [K10540]
X874_2090: Galactoside transport system permease protein mglC [K10541]
X874_2080: Galactose/methyl galactoside import ATP-binding protein MglA [K10542; EC 7.5.2.11]
X874_1430: D-xylose-binding periplasmic protein [K10543]
X874_1450: Xylose transport system permease protein xylH [K10544]
X874_1440: D-xylose ABC transporter, ATP-binding protein [K10545; EC 7.5.2.10]
X874_1670: Periplasmic binding protein/LacI transcriptional regulator [K17208]
X874_1690: Inner-membrane translocator [K17209]
X874_1680: ABC transporter protein [K17210]
X874_8410: ABC-type phosphate transport system substrate-binding protein [K02040]
X874_8420: Phosphate transport system permease protein PstC [K02037]
X874_8430: Phosphate transport system permease protein pstA [K02038]
X874_8440: Phosphate import ATP-binding protein PstB [K02036; EC 7.3.2.1]
X874_6150: ABC transporter arginine-binding protein [K09997]
X874_6170: Arginine transport system permease protein [K09998]
X874_6160: Arginine ABC transporter permease protein ArtQ [K09999]
X874_6140: Arginine transport ATP-binding protein ArtP [K10000; EC 7.4.2.1]
X874_9950: bifunctional amino acid-binding protein/DNA-binding protein [K01999]
X874_6530: Outer membrane lipoprotein 1 [K02073]
X874_6540: Outer membrane lipoprotein 1 [K02073]
X874_6520: D-methionine transport system permease protein metI [K02072]
X874_6510: Methionine import ATP-binding protein MetN [K02071]
X874_4290: Periplasmic oligopeptide-binding protein [K15580]
X874_5520: ABC-type oligopeptide transport system [K15581]
X874_5510: Binding-protein-dependent transport system inner membrane component [K15582]
X874_5500: ABC transporter, ATP-binding protein [K10823, K15583]
X874_2100: Periplasmic dipeptide transport protein [K12368]
X874_2170: Heme-binding protein A [K12368]
X874_3910: Periplasmic dipeptide transport protein [K12368]
X874_3890: Dipeptide transport system permease protein dppB [K12369]
X874_3880: Dipeptide transport system permease protein dppC [K12370]
X874_3870: Dipeptide transport ATP-binding protein DppD [K12371]
X874_3850: Dipeptide transport ATP-binding protein DppF [K12372]
X874_10970: dipeptide ABC superfamily ATP-binding cassette transporter, binding protein [K19226]
X874_10960: Peptide transport system permease protein SapB [K19227]
X874_10950: Peptide transport system permease protein sapC [K19228]
X874_10940: Peptide transport system ATP-binding protein SapD [K19229]
X874_6360: Peptide transport system ATP-binding protein SapF [K19230]
X874_3710: ABC-type Fe3+-hydroxamate transport system, periplasmic component [K23227]
X874_3720: Transport system permease protein [K23228]
X874_3700: ABC transporter protein [K10829; EC 7.2.2.16]
X874_16300: Zinc (Zn2+) ABC superfamily ATP binding cassette transporter, binding protein [K09815]
X874_12260: High-affinity zinc uptake system membrane protein znuB [K09816]
X874_11110: Zinc import ATP-binding protein ZnuC [K09817; EC 7.2.2.20]
X874_4440: periplasmic iron-binding protein [K11604]
X874_4410: iron transport system membrane protein [K11605]
X874_4420: Chelated iron transport system membrane protein yfeD [K11606]
X874_4430: iron transport system ATP-binding protein [K11607]
X874_15250: Biotin biosynthesis protein BioY [K03523]
X874_15290: Lipoprotein-releasing system transmembrane protein lolC [K09808]
X874_15310: Lipoprotein-releasing system transmembrane protein lolC [K09808]
X874_15300: Lipoprotein releasing system, ATP-binding protein [K09810; EC 7.6.2.-]
X874_3960: Cytochrome c maturation protein D [K02196]
X874_3950: CcmC [K02195]
X874_3940: ABC transporter involved in cytochrome c biogenesis [K02194]
X874_3930: Cytochrome c biogenesis ATP-binding export protein CcmA [K02193; EC 7.6.2.5]
X874_14190: Lipopolysaccharide export system permease protein lptF [K07091]
X874_14180: Lipopolysaccharide export system permease protein lptG [K11720]
X874_14940: Lipopolysaccharide export system ATP-binding protein LptB [K06861; EC 7.5.2.5]
X874_15000: Cell division protein FtsX [K09811]
X874_15010: Cell division ATP-binding protein FtsE [K09812]
X874_8640: Lipid A export ATP-binding/permease protein MsbA [K11085; EC 7.5.2.6]
X874_1300: Alpha-hemolysin translocation ATP-binding protein HlyB [K11004]
X874_7200: microcin-H47 secretion/processing ATP-binding protein mchF [K13409]
X874_15680: ABC transporter ATP-binding protein [K18893]
X874_4090: LapA secretion ATP-binding protein [K12541]
X874_11530: ABC transporter, CydDC cysteine exporter [K16012]
X874_11540: ABC transporter, ATP-binding subunit [K16013]
X874_10090: Macrolide export ATP-binding/permease protein MacB [K05685; EC 7.6.2.-]

Compounds on the reference map, across all species
Orthophosphate; L-Glutamate; D-Glucose; Heme; Manganese; Glycine; Zinc cation; L-Alanine; L-Lysine; L-Aspartate; Glutathione; Sulfate; L-Arginine; L-Glutamine; L-Serine; Copper; L-Ornithine; L-Phenylalanine; Urea; Nitrite; Sucrose; sn-Glycerol 3-phosphate; D-Fructose; Oligopeptide; Dipeptide; Choline; Glycerol; Biotin; D-Ribose; L-Leucine; Putrescine; L-Histidine; myo-Inositol; N-Acetyl-D-glucosamine; L-Proline; L-Amino acid; D-Mannose; Cobalt ion; D-Xylose; L-Valine; Cellobiose; L-Threonine; Maltose; Adenosine; Lactose; Nitrate; Taurine; Riboflavin; L-Arabinose; HCO3-; Nickel; Inosine; Uridine; Spermidine; Thiosulfate; Deoxyguanosine; D-Galacturonate; Lipopolysaccharide; Thiamine; Xylitol; Guanosine; Mannitol; L-Isoleucine; 5-Aminolevulinate; Pectate; Cytidine; Carnitine; L-Cystine; Raffinose; Erythritol; Deoxyuridine; Deoxyadenosine; Betaine; D-Sorbitol; D-Methionine; Phospholipid; Deoxycytidine; Choline sulfate; Cyclomaltodextrin; alpha,alpha-Trehalose; Orthophosphoric monoester; Hydroxyproline; Inositol 1-phosphate; 4-Trimethylammoniobutanoate; 4-Amino-5-hydroxymethyl-2-methylpyrimidine; Sodium cation; Cyanate; D-Allose; Phthalate; Xylobiose; Bacitracin; Chitobiose; Nopaline; D-Rhamnose; Xanthosine; Lipoprotein; Maltotriose; Maltodextrin; Oleandomycin; Isomaltotriose; Digalacturonate; 2-Aminoethylphosphonate; Galactose oligosaccharide; Methyl beta-D-galactoside; (E)-4-(Trimethylammonio)but-2-enoate; Octopine; Ciprofloxacin; Melibiose; Deoxyinosine; Vitamin B12; Fe(III)hydroxamate; Fe(III)dicitrate; Fe-enterobactin; Molybdate; Norfloxacin; Capsular polysaccharide; Lipo-oligosaccharide; Teichoic acid; Hemine; Sparfloxacin; Moxifloxacin; Polymyxin B; Colistin sulfate; Fe2+; Fe3+; Alkanesulfonate; Coelichelin; AI-2; Mannopine; Nickel(2+); N-Formyl-4-amino-5-aminomethyl-2-methylpyrimidine; alpha-1,5-L-Arabinobiose; alpha-1,5-L-Arabinotriose; alpha-1,5-L-Arabinotetraose; Aldotetraouronic acid; Tungstate; D-Galactofuranose; S-Methyl-L-cysteine; Maltotetraose
